# Vesicle trafficking > Golgi-ER retrograde trafficking > protein cargo receptor activities > cargo receptor (ERV-A)

Organism: Brassica napus
Source: MapMan bin assignment (PLAZA 5.0)

Genes assigned to this bin (11):
- A07p43320
- A03p42700
- C05p41070
- A08p07990
- C06p52040
- A09p42570
- C07p21580
- C05p21330
- A07p14690
- A05p26480
- C03p52390

Identifier: 22.2.2.1
Parent bin: Vesicle trafficking > Golgi-ER retrograde trafficking > protein cargo receptor activities
